Tricarboxylic acid cycle in Natronorubrum texcoconense

Class: Carbohydrate metabolism. Proteins placed by automatic annotation (unreviewed entries).

Sub-pathway: (S)-malate from fumarate
Step 1 of 1: fumarate hydratase (EC 4.2.1.2). Genes: fumC (SAMN04515672_2388, A0A1G8ZN30)
  (S)-malate = fumarate + H2O [RHEA:12460]

Sub-pathway: isocitrate from oxaloacetate
Step 1 of 2: citrate synthase (unknown stereospecificity) (EC 2.3.3.16); citrate (Si)-synthase (EC 2.3.3.1). Genes: SAMN04515672_0520 (A0A1G8TM42)
  oxaloacetate + acetyl-CoA + H2O = citrate + CoA + H(+) [RHEA:16845]

Sub-pathway: succinate from succinyl-CoA (ligase route)
Step 1 of 1: succinate--CoA ligase (ADP-forming) (EC 6.2.1.5); succinate--CoA ligase (GDP-forming) (EC 6.2.1.4). Genes: sucC (SAMN04515672_3682, A0A1G9DYL6), sucD (SAMN04515672_3683, A0A1G9DYN2)
  succinate + ATP + CoA = succinyl-CoA + ADP + phosphate [RHEA:17661]
  GTP + succinate + CoA = succinyl-CoA + GDP + phosphate [RHEA:22120]
